# A0A8I5ZUZ5
Organism: Rattus norvegicus (translated from human by orthology)
Identifier: A0A8I5ZUZ5

Regulation collected from pathway and interaction resources:
- E2f4 regulates transcription of A0A8I5ZUZ5 [HTRIdb; PMID 17531812]
- Binding partners, no direction known: A6J690 [HPRD, SPIKE; PMID 16713569]